(R)-mevalonate biosynthesis in Amphiprion percula

Class: Metabolic intermediate biosynthesis. Proteins placed by automatic annotation (unreviewed entries).

Sub-pathway: (R)-mevalonate from acetyl-CoA
Step 2 of 3: hydroxymethylglutaryl-CoA synthase (EC 2.3.3.10). Genes: ENSAPEG00000014803.1 (A0A3P8T611)
  acetoacetyl-CoA + acetyl-CoA + H2O = (3S)-3-hydroxy-3-methylglutaryl-CoA + CoA + H(+) [RHEA:10188]
Step 3 of 3: hydroxymethylglutaryl-CoA reductase (NADPH) (EC 1.1.1.34). Genes: ENSAPEG00000004677.1 (A0A3P8S120), ENSAPEG00000013032.1 (A0A3P8T0X5)
  (R)-mevalonate + 2 NADP(+) + CoA = (3S)-3-hydroxy-3-methylglutaryl-CoA + 2 NADPH + 2 H(+) [RHEA:15989]
